Fructose and mannose metabolism in Paenibacillus alvei DSM 29
Subsystem of AGORA2 Paenibacillus alvei DSM 29, a genome-scale metabolic model of Paenibacillus alvei DSM 29, version 2.01. It holds 10 reactions and 13 genes.
Reactions are grouped by the subsystem they have in other AGORA2 strains.

reaction | equation | compartment | EC | gene rule | PMID
FBA2: D-Fructose 1-Phosphate D-Glyceraldehyde-3-Phosphate-Lyase | D-Fructose 1-phosphate <=> Dihydroxyacetone phosphate + D-Glyceraldehyde | cytoplasm | 4.1.2.13 | g.25496.CDS.2555 or g.25496.CDS.546 | -
TRIOK: Triokinase | ATP + D-Glyceraldehyde => ADP + Glyceraldehyde 3-phosphate + H+ | cytoplasm | 2.7.1.28 | g.25496.CDS.5089 | -
MAN1PT: mannose-1-phosphate guanylyltransferase | GTP + H+ + D-Mannose 1-phosphate => GDP-alpha-D-mannose(2-) + Diphosphate | cytoplasm | 2.7.7.13 | g.25496.CDS.3019 or g.25496.CDS.3019 | -
MAN1PT2: Mannose-1-Phosphate Guanylyltransferase (GDP) | GDP + H+ + D-Mannose 1-phosphate => GDP-alpha-D-mannose(2-) + phosphate | cytoplasm | 2.7.7.22 | g.25496.CDS.3212 or g.25496.CDS.3212 | -
MANA4: Alpha-galactosidase (EC 3.2.1.22) | H2O + mannotriose (beta-1,4) <=> D-Galactose + Melibiose | cytoplasm | 3.2.1.22 | g.25496.CDS.2285 | -
PMANM: Phosphomannomutase | D-Mannose 1-phosphate <=> D-Mannose 6-phosphate | cytoplasm | 5.4.2.8 | g.25496.CDS.3019 or g.25496.CDS.434 | -
MAN6PI: Mannose-6-Phosphate Isomerase | D-Mannose 6-phosphate <=> D-Fructose 6-phosphate | cytoplasm | 5.3.1.8 | g.25496.CDS.3024 or g.25496.CDS.1776 or g.25496.CDS.733 | -
SBTD_D2: D-Sorbitol Dehydrogenase (D-Fructose Producing) | NAD+ + D-glucitol => D-Fructose + H+ + NADH | cytoplasm | 1.1.1.14, 1.1.1.15 | g.25496.CDS.3447 | -
HEX7: Hexokinase (D-Fructose:ATP) | ATP + D-Fructose => ADP + D-Fructose 6-phosphate + H+ | cytoplasm | 2.7.1.1, 2.7.1.4 | g.25496.CDS.201 | -
XYLI2: xylose isomerase | D-glucose <=> D-Fructose | cytoplasm | 5.3.1.5 | g.25496.CDS.4517 | -

Genes: g.25496.CDS.2555, g.25496.CDS.546, g.25496.CDS.201, g.25496.CDS.3019, g.25496.CDS.3212, g.25496.CDS.3024, g.25496.CDS.1776, g.25496.CDS.733, g.25496.CDS.2285, g.25496.CDS.434, g.25496.CDS.3447, g.25496.CDS.5089, g.25496.CDS.4517